# Multi-process regulation > circadian clock system > circadian clock regulator (FIO1)

Organism: Triticum turgidum
Source: MapMan bin assignment (PLAZA 5.0)

Genes assigned to this bin (2):
- TRITD6Av1G016590
- TRITD6Bv1G024130

Identifier: 27.1.8
Parent bin: Multi-process regulation > circadian clock system
